Organism: Physcomitrium patens
Source: MapMan bin assignment (MapMan store resource 542)

Genes assigned to this bin (1):
- pp3c4_11290v3.1

MapMan bin: Protein homeostasis > ubiquitin-proteasome system > ubiquitin-fold protein conjugation > Cullin-based ubiquitylation complexes > SKP1-CUL1-FBX (SCF) E3 ubiquitin ligase complexes > F-BOX substrate adaptor activities > substrate adaptor (EDL)
Identifier: 19.2.2.8.1.4.2
Parent bin: Protein homeostasis > ubiquitin-proteasome system > ubiquitin-fold protein conjugation > Cullin-based ubiquitylation complexes > SKP1-CUL1-FBX (SCF) E3 ubiquitin ligase complexes > F-BOX substrate adaptor activities
